# Ubiquitin mediated proteolysis - Drosophila grimshawi
KEGG pathway dgr04120
Organism: Drosophila grimshawi (Eukaryotes > Animals > Insects > Diptera)
Projected from a reference pathway through KEGG orthologs, so not all of it need apply to this organism.
Class: Genetic Information Processing > Folding, sorting and degradation

Protein ubiquitination plays an important role in eukaryotic cellular processes. It mainly functions as a signal for 26S proteasome dependent protein degradation. The addition of ubiquitin to proteins being degraded is performed by a reaction cascade consisting of three enzymes, named E1 (ubiquitin activating enzyme), E2 (ubiquitin conjugating enzyme), and E3 (ubiquitin ligase). Each E3 has specificity to its substrate, or proteins to be targeted by ubiquitination. Many E3s are discovered in eukaryotes and they are classified into four types: HECT type, U-box type, single RING-finger type, and multi-subunit RING-finger type. Multi-subunit RING-finger E3s are exemplified by cullin-Rbx E3s and APC/C. They consist of a RING-finger-containing subunit (RBX1 or RBX2) that functions to bind E2s, a scaffold-like cullin molecule, adaptor proteins, and a target recognizing subunit that binds substrates.

## Genes
6557609: LOW QUALITY PROTEIN: polyubiquitin-C [K08770]
6564701: polyubiquitin-C isoform X1 [K08770]
RpL40 (6561807): ubiquitin-60S ribosomal protein L40 [K02927]
RpS27A (6566873): ubiquitin-40S ribosomal protein S27a [K02977]
Uba1 (6568996): ubiquitin-like modifier-activating enzyme 1 [K03178; EC 6.2.1.45]
Aos1 (6567974): SUMO-activating enzyme subunit 1 [K10684; EC 6.2.1.45]
Uba2 (6558760): SUMO-activating enzyme subunit 2 [K10685; EC 6.2.1.45]
Uba3 (6560483): nedd8-activating enzyme E1 catalytic subunit [K10686; EC 6.2.1.64]
Ubc6 (6568090): ubiquitin-conjugating enzyme E2-17 kDa [K10573; EC 2.3.2.23]
vih (6557100): ubiquitin-conjugating enzyme E2 [K06688; EC 2.3.2.23]
